One subsystem of AGORA2 Pseudoxanthomonas mexicana CCH9 G4, a genome-scale metabolic model of Pseudoxanthomonas mexicana CCH9 G4, version 2.01: 21 reactions and 21 genes.
Reactions are grouped by the subsystem they have in other AGORA2 strains.

reaction | equation | compartment | EC | gene rule | PMID
aspartate kinase, irreversible | L-aspartate + ATP -> 4-Phospho-L-aspartate + ADP | cytoplasm | - | AX730_RS09145 or AX730_RS17890 or AX730_RS02030 | -
aspartate-semialdehyde dehydrogenase | L-Aspartate 4-semialdehyde + NADP+ + phosphate <-> 4-Phospho-L-aspartate + H+ + NADPH | cytoplasm | 1.2.1.11 | AX730_RS06135 | -
choline dehydrogenase | Choline + NAD+ -> betaine aldehyde + H+ + NADH | cytoplasm | 1.1.1.-, 1.1.1.1 | AX730_RS17185 | -
glycerate dehydrogenase | H+ + 3-hydroxypyruvate + NADH <-> D-glycerate + NAD+ | cytoplasm | 1.1.1.29 | AX730_RS06130 | -
Glycerate dehydrogenase (NADP) | H+ + 3-hydroxypyruvate + NADPH <-> D-glycerate + NADP+ | cytoplasm | 1.1.1.79, 1.1.1.81 | AX730_RS06130 | -
homoserine dehydrogenase (NADH) | L-homoserine + NAD+ <-> L-Aspartate 4-semialdehyde + H+ + NADH | cytoplasm | 1.1.1.3 | AX730_RS17890 or AX730_RS09145 | -
homoserine dehydrogenase (NADPH) | L-homoserine + NADP+ <-> L-Aspartate 4-semialdehyde + H+ + NADPH | cytoplasm | 1.1.1.3 | AX730_RS17890 or AX730_RS09145 | -
homoserine kinase | ATP + L-homoserine -> ADP + H+ + O-phosphonato-L-homoserine(2-) | cytoplasm | 2.7.1.39 | AX730_RS09150 | -
Threonine Synthase | H2O + O-phosphonato-L-homoserine(2-) -> phosphate + L-threonine | cytoplasm | 4.2.3.1 | AX730_RS09155 | -
Threonine Aldolase | L-threonine <-> Acetaldehyde + Glycine | cytoplasm | 4.1.2.5 | AX730_RS15210 | -
glycine-cleavage complex | Glycine + H+ + Lipoylprotein -> S-Aminomethyldihydrolipoylprotein + CO2 | cytoplasm | 1.4.4.2 | AX730_RS12310 | -
glycine cleavage complex | S-Aminomethyldihydrolipoylprotein + 5,6,7,8-Tetrahydrofolate -> Dihydrolipolprotein + 5,10-Methylenetetrahydrofolate + Ammonium | cytoplasm | 2.1.2.10 | AX730_RS17165 and AX730_RS17160 | -
glycine-cleavage complex | Dihydrolipolprotein + NAD+ -> H+ + Lipoylprotein + NADH | cytoplasm | 1.8.1.4 | (AX730_RS12310 and AX730_RS17165) or (AX730_RS17165 and unknown genes | -
Glycine Hydroxymethyltransferase, Reversible | L-serine + 5,6,7,8-Tetrahydrofolate <-> Glycine + H2O + 5,10-Methylenetetrahydrofolate | cytoplasm | 2.1.2.1 | AX730_RS14765 | -
glycine C-acetyltransferase | Acetyl-CoA + Glycine <-> L-2-amino-3-oxobutanoic acid + CoA | cytoplasm | 2.3.1.29 | AX730_RS08550 | -
L-threonine dehydrogenase | NAD+ + L-threonine -> L-2-amino-3-oxobutanoic acid + H+ + NADH | cytoplasm | 1.1.1.103 | AX730_RS08515 | -
L-Threonine Deaminase | L-threonine -> 2-Oxobutanoate + Ammonium | cytoplasm | 4.3.1.19 | AX730_RS07005 | -
3-Phospho-D-glycerateNAD+ 2-oxidoreductase | 3-Phospho-D-glycerate + NAD+ <-> 3-phosphonatooxypyruvate(3-) + H+ + NADH | cytoplasm | 1.1.1.95 | AX730_RS10760 | -
Phosphoserine Transaminase | 3-phosphonatooxypyruvate(3-) + L-glutamate -> 2-Oxoglutarate + O-Phospho-L-serine | cytoplasm | 2.6.1.52 | AX730_RS17490 | -
Phosphoserine Phosphatase (L-Serine) | H2O + O-Phospho-L-serine -> phosphate + L-serine | cytoplasm | 3.1.3.3 | AX730_RS00855 or AX730_RS15185 | -
d_Serine deaminase | D-serine -> Ammonium + Pyruvate | cytoplasm | 4.3.1.18 | AX730_RS06575 | -

Genes: AX730_RS06135, AX730_RS09145, AX730_RS17890, AX730_RS02030, AX730_RS17185, AX730_RS12310, AX730_RS17165, AX730_RS17160, AX730_RS14765, AX730_RS08550, AX730_RS06130, AX730_RS09150, AX730_RS10760, AX730_RS17490, AX730_RS00855, AX730_RS15185, AX730_RS06575, AX730_RS15210, AX730_RS08515, AX730_RS07005, AX730_RS09155

Subsystem: Glycine, serine, alanine, and threonine metabolism